A KEGG organism pathway
Organism: Thermosynechococcus sp. NK55 (Prokaryotes > Bacteria > Cyanobacteriota > Thermosynechococcus)
Derived from the reference map by orthology, which does not show that the pathway is active here.

[Genes]
  recJ-2 (NK55_04025): single-stranded-DNA-specific exonuclease RecJ [K07462; EC 3.1.-.-]
  ssb (NK55_04095): single-stranded DNA-binding protein Ssb [K03111]
  recF (NK55_00775): DNA recombination and repair protein RecF [K03629]
  recO (NK55_07755): DNA recombination and repair protein RecO [K03584]
  recR (NK55_07655): recombination protein RecR [K06187]
  recA (NK55_08460): recombinase A RecA [K03553]
  ruvA (NK55_11670): Holliday junction ATP-dependent DNA helicase RuvA [K03550]
  ruvB (NK55_07860): Holliday junction DNA helicase RuvB [K03551; EC 5.6.2.4]
  ruvC (NK55_02975): Holliday junction resolvase RuvC [K01159; EC 3.1.21.10]
  recG (NK55_10165): ATP-dependent DNA helicase RecG [K03655; EC 5.6.2.4]
  dnaEC (NK55_08280): DNA polymerase III alpha subunit DnaEC [K02337; EC 2.7.7.7]
  dnaE (NK55_08345): DNA polymerase III alpha subunit DnaE [K02337; EC 2.7.7.7]
  dnaN (NK55_08860): DNA polymerase III beta subunit DnaN [K02338; EC 2.7.7.7]
  dnaX (NK55_00865): DNA-directed DNA polymerase III gamma and tau subunits DnaX [K02343; EC 2.7.7.7]
  holA (NK55_04510): DNA polymerase III delta subunit HolA [K02340; EC 2.7.7.7]
  holB (NK55_11600): DNA polymerase III delta prime subunit HolB [K02341; EC 2.7.7.7]
  priA (NK55_06895): primosome assembly protein N' PriA [K04066; EC 5.6.2.4]

Name of this pathway: Homologous recombination - Thermosynechococcus sp. NK55
KEGG pathway thn03440
Class: Genetic Information Processing > Replication and repair
